L-leucine biosynthesis in Arcicella aurantiaca

Class: Amino-acid biosynthesis. Proteins placed by automatic annotation (unreviewed entries).

Sub-pathway: L-leucine from 3-methyl-2-oxobutanoate
Step 2 of 4: 3-isopropylmalate dehydratase (EC 4.2.1.33). Genes: LV89_00413 (A0A316EDZ2), LV89_00411 (A0A316EGM9)
  (2R,3S)-3-isopropylmalate = (2S)-2-isopropylmalate [RHEA:32287]
Step 3 of 4: 3-isopropylmalate dehydrogenase (EC 1.1.1.85). Genes: leuB (LV89_00408, A0A316EHA2)
  (2R,3S)-3-isopropylmalate + NAD(+) = 4-methyl-2-oxopentanoate + CO2 + NADH [RHEA:32271]
Step 4 of 4: branched-chain-amino-acid transaminase (EC 2.6.1.42). Genes: LV89_04240 (A0A316DLI5)
  L-valine + 2-oxoglutarate = 3-methyl-2-oxobutanoate + L-glutamate [RHEA:24813]
  L-isoleucine + 2-oxoglutarate = (S)-3-methyl-2-oxopentanoate + L-glutamate [RHEA:24801]
  L-leucine + 2-oxoglutarate = 4-methyl-2-oxopentanoate + L-glutamate [RHEA:18321]
